# Cell cycle organisation > mitosis and meiosis > meiotic recombination > meiotic crossover > class II interference-insensitive crossover pathway > MUS81-dependent pathway > MUS81-EME1 Holliday junction cleavage heterodimer > component EME1

Organism: Lotus japonicus
Source: MapMan bin assignment (PLAZA 5.0)

Genes assigned to this bin (1):
- Lj4g0013346

Identifier: 13.3.5.5.2.1.1.2
Parent bin: Cell cycle organisation > mitosis and meiosis > meiotic recombination > meiotic crossover > class II interference-insensitive crossover pathway > MUS81-dependent pathway > MUS81-EME1 Holliday junction cleavage heterodimer
